Glycerol degradation via glycerol kinase pathway in Flavobacterium bizetiae

Class: Polyol metabolism. Proteins placed by automatic annotation (unreviewed entries).

Sub-pathway: sn-glycerol 3-phosphate from glycerol
Step 1 of 1: glycerol kinase (EC 2.7.1.30). Genes: glpK (FLA105534_01157, A0A6J4GCE4)
  glycerol + ATP = sn-glycerol 3-phosphate + ADP + H(+) [RHEA:21644]
